Xylan Metabolism in Pantoea ananatis LMG 20103
Subsystem of EMBL GEMs Pantoea ananatis LMG 20103, a genome-scale metabolic model of Pantoea ananatis LMG 20103. It holds 4 reactions and 2 genes.
The model file names no subsystems; reactions are grouped by the subsystem or pathway that their identifiers have in BiGG, VMH, KEGG or MetaCyc, so a group may be only a fragment of its pathway.

1. Xylanase (endo-acting) (extracellular) (XYL2e)
   H2O + Xylan (12 backbone units, 3 glcur side chain) => Xylan (4 backbone units, 1 glcur side chain) + Xylan (8 backbone units, 2 glcur side chain)  (extracellular space)
   Genes: WP_013024276.1

2. Xylanase (endo-acting) (extracellular) (XYLe)
   H2O + Xylan (8 backbone units, 2 glcur side chain) => 2 Xylan (4 backbone units, 1 glcur side chain)  (extracellular space)
   Genes: WP_013024276.1

3. Exo-xylosidase (XYLOS2)
   2 H2O + Xylotriose <=> 3 D-Xylose  (cytosol)
   Genes: WP_013025830.1

4. Exo-xylosidase (XYLOS3)
   H2O + Xylobiose <=> 2 D-Xylose  (cytosol)
   Genes: WP_013025830.1

Genes: WP_013024276.1, WP_013025830.1